Organism: Moraxella lacunata. Proteins placed by automatic annotation (unreviewed entries).

Sub-pathway: L-glutamate 5-semialdehyde from L-glutamate
Step 1 of 2: glutamate 5-kinase (EC 2.7.2.11). Genes: proB (NCTC7911_01119, A0A1V4GZ09)
  L-glutamate + ATP = L-glutamyl 5-phosphate + ADP [RHEA:14877]
Step 2 of 2: glutamate-5-semialdehyde dehydrogenase (EC 1.2.1.41). Genes: proA (NCTC7911_02687, A0A378QLC5)
  L-glutamate 5-semialdehyde + phosphate + NADP(+) = L-glutamyl 5-phosphate + NADPH + H(+) [RHEA:19541]

Sub-pathway: L-proline from L-glutamate 5-semialdehyde
Step 1 of 1: pyrroline-5-carboxylate reductase (EC 1.5.1.2). Genes: proC (NCTC7911_00096, A0A378QHE2)
  L-proline + NAD(+) = (S)-1-pyrroline-5-carboxylate + NADH + 2 H(+) [RHEA:14105]
  L-proline + NADP(+) = (S)-1-pyrroline-5-carboxylate + NADPH + 2 H(+) [RHEA:14109]

Pathway: L-proline biosynthesis (amino-acid biosynthesis) in Moraxella lacunata.
